A KEGG organism pathway
Organism: Pulveribacter suum (Prokaryotes > Bacteria > Betaproteobacteria > Pulveribacter)
Derived from the reference map by orthology, which does not show that the pathway is active here.

[Reaction sequence 1]
1. 5-Phospho-alpha-D-ribose 1-diphosphate + L-Glutamine => 5-Phosphoribosylamine. 5-Phosphoribosylamine + Diphosphate + L-Glutamate <=> L-Glutamine + 5-Phospho-alpha-D-ribose 1-diphosphate + H2O (R01072, EC 2.4.2.14). Catalysed by amidophosphoribosyltransferase: C7H73_07470.
2. 5-Phosphoribosylamine => 5'-Phosphoribosylglycinamide. ATP + 5-Phosphoribosylamine + Glycine <=> ADP + Orthophosphate + 5'-Phosphoribosylglycinamide (R04144, EC 6.3.4.13). Catalysed by phosphoribosylamine---glycine ligase: C7H73_08550.
3. 5'-Phosphoribosylglycinamide => 5'-Phosphoribosyl-N-formylglycinamide. 10-Formyltetrahydrofolate + 5'-Phosphoribosylglycinamide <=> Tetrahydrofolate + 5'-Phosphoribosyl-N-formylglycinamide (R04325, EC 2.1.2.2). Catalysed by phosphoribosylglycinamide formyltransferase 1: C7H73_05340.
4. 5'-Phosphoribosyl-N-formylglycinamide => 2-(Formamido)-N1-(5'-phosphoribosyl)acetamidine. ATP + 5'-Phosphoribosyl-N-formylglycinamide + L-Glutamine + H2O <=> ADP + Orthophosphate + 2-(Formamido)-N1-(5'-phosphoribosyl)acetamidine + L-Glutamate (R04463, EC 6.3.5.3). Catalysed by phosphoribosylformylglycinamidine synthase: C7H73_10495.
5. 2-(Formamido)-N1-(5'-phosphoribosyl)acetamidine => Aminoimidazole ribotide. ATP + 2-(Formamido)-N1-(5'-phosphoribosyl)acetamidine <=> ADP + Orthophosphate + Aminoimidazole ribotide (R04208, EC 6.3.3.1). Catalysed by phosphoribosylformylglycinamidine cyclo-ligase: C7H73_06435.
6. Aminoimidazole ribotide => 5-Carboxyamino-1-(5-phospho-D-ribosyl)imidazole. ATP + Aminoimidazole ribotide + HCO3- <=> ADP + Orthophosphate + 5-Carboxyamino-1-(5-phospho-D-ribosyl)imidazole (R07404, EC 6.3.4.18). Catalysed by 5-(carboxyamino)imidazole ribonucleotide synthase: C7H73_03050.
7. 5-Carboxyamino-1-(5-phospho-D-ribosyl)imidazole <=> 1-(5-Phospho-D-ribosyl)-5-amino-4-imidazolecarboxylate (R07405, EC 5.4.99.18). Catalysed by 5-(carboxyamino)imidazole ribonucleotide mutase: purE (C7H73_03055).
8. 1-(5-Phospho-D-ribosyl)-5-amino-4-imidazolecarboxylate <=> 1-(5'-Phosphoribosyl)-5-amino-4-(N-succinocarboxamide)-imidazole. ATP + 1-(5-Phospho-D-ribosyl)-5-amino-4-imidazolecarboxylate + L-Aspartate <=> ADP + Orthophosphate + 1-(5'-Phosphoribosyl)-5-amino-4-(N-succinocarboxamide)-imidazole (R04591, EC 6.3.2.6). Catalysed by phosphoribosylaminoimidazole-succinocarboxamide synthase: C7H73_03070.
9. 1-(5'-Phosphoribosyl)-5-amino-4-(N-succinocarboxamide)-imidazole <=> 1-(5'-Phosphoribosyl)-5-amino-4-imidazolecarboxamide. 1-(5'-Phosphoribosyl)-5-amino-4-(N-succinocarboxamide)-imidazole <=> Fumarate + 1-(5'-Phosphoribosyl)-5-amino-4-imidazolecarboxamide (R04559, EC 4.3.2.2). Catalysed by adenylosuccinate lyase: C7H73_02860.
10. 1-(5'-Phosphoribosyl)-5-amino-4-imidazolecarboxamide => 1-(5'-Phosphoribosyl)-5-formamido-4-imidazolecarboxamide. 10-Formyltetrahydrofolate + 1-(5'-Phosphoribosyl)-5-amino-4-imidazolecarboxamide <=> Tetrahydrofolate + 1-(5'-Phosphoribosyl)-5-formamido-4-imidazolecarboxamide (R04560, EC 2.1.2.3). Catalysed by phosphoribosylaminoimidazolecarboxamide formyltransferase / IMP cyclohydrolase: purH (C7H73_04495).
11. 1-(5'-Phosphoribosyl)-5-formamido-4-imidazolecarboxamide <=> IMP. IMP + H2O <=> 1-(5'-Phosphoribosyl)-5-formamido-4-imidazolecarboxamide (R01127, EC 3.5.4.10). Catalysed by phosphoribosylaminoimidazolecarboxamide formyltransferase / IMP cyclohydrolase: purH.

[Reaction sequence 2 (genes listed for only part of it)]
1. AMP => IMP. Reaction R00181. No gene is listed for this step.
2. IMP => Inosine. IMP + H2O <=> Inosine + Orthophosphate (R01126, EC 3.1.3.5). Catalysed by 5'-nucleotidase: C7H73_14590; 5'/3'-nucleotidase: C7H73_06540.
3. From the substrate of step 1: AMP => Adenosine. AMP + H2O <=> Adenosine + Orthophosphate (R00183, EC 3.1.3.5). Catalysed by 5'-nucleotidase: C7H73_14590; 5'/3'-nucleotidase: C7H73_06540.
4. Adenosine => Inosine. Adenosine + H2O <=> Inosine + Ammonia (R01560, EC 3.5.4.4). Catalysed by purine-nucleoside/S-methyl-5'-thioadenosine phosphorylase / adenosine deaminase: pgeF (C7H73_09355).
5. Inosine <=> Hypoxanthine. Inosine + Orthophosphate <=> Hypoxanthine + alpha-D-Ribose 1-phosphate (R01863, EC 2.4.2.1). Catalysed by purine-nucleoside/S-methyl-5'-thioadenosine phosphorylase / adenosine deaminase: pgeF; purine/pyrimidine-nucleoside phosphorylase: C7H73_07440.
6. Hypoxanthine => Xanthine. Hypoxanthine + NAD+ + H2O <=> Xanthine + NADH + H+ (R01768, EC 1.17.1.4). Catalysed by xanthine dehydrogenase YagR molybdenum-binding subunit: C7H73_05725; xanthine dehydrogenase YagS FAD-binding subunit: C7H73_05730; xanthine dehydrogenase small subunit: xdhA (C7H73_12530); xanthine dehydrogenase large subunit: xdhB (C7H73_12535); xanthine dehydrogenase YagT iron-sulfur-binding subunit: C7H73_05735.
7. Xanthine => Urate. Xanthine + NAD+ + H2O <=> Urate + NADH + H+ (R02103, EC 1.17.1.4). Catalysed by xanthine dehydrogenase YagR molybdenum-binding subunit: C7H73_05725; xanthine dehydrogenase YagS FAD-binding subunit: C7H73_05730; xanthine dehydrogenase small subunit: xdhA; xanthine dehydrogenase large subunit: xdhB; xanthine dehydrogenase YagT iron-sulfur-binding subunit: C7H73_05735.

[Reaction sequence 3]
1. IMP => Xanthosine 5'-phosphate. IMP + NAD+ + H2O <=> Xanthosine 5'-phosphate + NADH + H+ (R01130, EC 1.1.1.205). Catalysed by IMP dehydrogenase: C7H73_11570.
2. Xanthosine 5'-phosphate => GMP. ATP + Xanthosine 5'-phosphate + Ammonia <=> AMP + Diphosphate + GMP (R01230, EC 6.3.5.2). Catalysed by GMP synthase (glutamine-hydrolysing): C7H73_11565. Alternatively: ATP + Xanthosine 5'-phosphate + L-Glutamine + H2O <=> AMP + Diphosphate + GMP + L-Glutamate (R01231, EC 6.3.5.2). Catalysed by GMP synthase (glutamine-hydrolysing): C7H73_11565.
3. GMP <=> GDP. ATP + GMP <=> ADP + GDP (R00332, EC 2.7.4.8). Catalysed by guanylate kinase: C7H73_13440.
4. GDP <=> GTP. ATP + GDP <=> ADP + GTP (R00330, EC 2.7.4.6). Catalysed by nucleoside-diphosphate kinase: C7H73_06570.

[Reaction sequence 4]
1. IMP => N6-(1,2-Dicarboxyethyl)-AMP. GTP + IMP + L-Aspartate <=> GDP + Orthophosphate + N6-(1,2-Dicarboxyethyl)-AMP (R01135, EC 6.3.4.4). Catalysed by adenylosuccinate synthase: C7H73_06645.
2. N6-(1,2-Dicarboxyethyl)-AMP => AMP. N6-(1,2-Dicarboxyethyl)-AMP <=> Fumarate + AMP (R01083, EC 4.3.2.2). Catalysed by adenylosuccinate lyase: C7H73_02860.
3. AMP <=> ADP. ATP + AMP <=> 2 ADP (R00127, EC 2.7.4.3). Catalysed by adenylate kinase: C7H73_10595.
4. ADP <=> ATP. ATP + NDP <=> ADP + Nucleoside triphosphate (R00331, EC 2.7.4.6). Catalysed by nucleoside-diphosphate kinase: C7H73_06570.

[Reaction sequence 5]
1. ADP => dADP. dADP + Thioredoxin disulfide + H2O <=> Thioredoxin + ADP (R02017, EC 1.17.4.1). Catalysed by ribonucleoside-diphosphate reductase alpha chain: C7H73_00330, C7H73_04355; ribonucleoside-diphosphate reductase beta chain: C7H73_04350.
2. dADP <=> dATP. ATP + dADP <=> ADP + dATP (R01137, EC 2.7.4.6). Catalysed by nucleoside-diphosphate kinase: C7H73_06570.
3. New starting compound: GDP => dGDP. dGDP + Thioredoxin disulfide + H2O <=> GDP + Thioredoxin (R02019, EC 1.17.4.1). Catalysed by ribonucleoside-diphosphate reductase alpha chain: C7H73_00330, C7H73_04355; ribonucleoside-diphosphate reductase beta chain: C7H73_04350.
4. dGDP <=> dGTP. ATP + dGDP <=> ADP + dGTP (R01857, EC 2.7.4.6). Catalysed by nucleoside-diphosphate kinase: C7H73_06570.
5. New starting compound: CDP => dCDP. dCDP + Thioredoxin disulfide + H2O <=> Thioredoxin + CDP (R02024, EC 1.17.4.1). Catalysed by ribonucleoside-diphosphate reductase alpha chain: C7H73_00330, C7H73_04355; ribonucleoside-diphosphate reductase beta chain: C7H73_04350.
6. dCDP => dCTP. ATP + dCDP <=> ADP + dCTP (R02326, EC 2.7.4.6). Catalysed by nucleoside-diphosphate kinase: C7H73_06570.
7. New starting compound: UDP => dUDP. dUDP + Thioredoxin disulfide + H2O <=> Thioredoxin + UDP (R02018, EC 1.17.4.1). Catalysed by ribonucleoside-diphosphate reductase alpha chain: C7H73_00330, C7H73_04355; ribonucleoside-diphosphate reductase beta chain: C7H73_04350.
8. dUDP => dUTP. ATP + dUDP <=> ADP + dUTP (R02331, EC 2.7.4.6). Catalysed by nucleoside-diphosphate kinase: C7H73_06570.

[Reaction sequence 6]
1. GMP => Guanosine. GMP + H2O <=> Guanosine + Orthophosphate (R01227, EC 3.1.3.5). Catalysed by 5'-nucleotidase: C7H73_14590; 5'/3'-nucleotidase: C7H73_06540.
2. Guanosine <=> Guanine. Guanosine + Orthophosphate <=> Guanine + alpha-D-Ribose 1-phosphate (R02147, EC 2.4.2.1). Catalysed by purine-nucleoside/S-methyl-5'-thioadenosine phosphorylase / adenosine deaminase: pgeF; purine/pyrimidine-nucleoside phosphorylase: C7H73_07440.
3. Guanine => Xanthine. Guanine + H2O <=> Xanthine + Ammonia (R01676, EC 3.5.4.3). Catalysed by guanine deaminase: guaD (C7H73_12240).
4. Xanthine => Urate. Reaction R02103 (C7H73_05725, C7H73_05730, xdhA, xdhB, C7H73_05735), as in step 7 of reaction sequence 2.

[Further reactions]
- 5-Hydroxyisourate => 5-Hydroxy-2-oxo-4-ureido-2,5-dihydro-1H-imidazole-5-carboxylate. 5-Hydroxyisourate + H2O <=> 5-Hydroxy-2-oxo-4-ureido-2,5-dihydro-1H-imidazole-5-carboxylate (R06601, EC 3.5.2.17). Catalysed by 5-hydroxyisourate hydrolase: uraH (C7H73_12260).
- (S)-Allantoin <=> Allantoate. (S)-Allantoin + H2O <=> Allantoate (R02425, EC 3.5.2.5). Catalysed by allantoinase: puuE (C7H73_12285).
- D-Ribose 5-phosphate => 5-Phospho-alpha-D-ribose 1-diphosphate. ATP + D-Ribose 5-phosphate <=> AMP + 5-Phospho-alpha-D-ribose 1-diphosphate (R01049, EC 2.7.6.1). Catalysed by ribose-phosphate pyrophosphokinase: C7H73_13545.
- 1-(5'-Phosphoribosyl)-5-amino-4-imidazolecarboxamide <=> 5-Amino-4-imidazolecarboxyamide. 1-(5'-Phosphoribosyl)-5-amino-4-imidazolecarboxamide + Diphosphate <=> 5-Amino-4-imidazolecarboxyamide + 5-Phospho-alpha-D-ribose 1-diphosphate (R04378, EC 2.4.2.7). Catalysed by adenine phosphoribosyltransferase: C7H73_00670.
- AMP => Adenine. AMP + H2O <=> Adenine + D-Ribose 5-phosphate (R00182, EC 3.2.2.4). Catalysed by AMP nucleosidase: C7H73_00050.
- Adenine => Hypoxanthine. Adenine + H2O <=> Hypoxanthine + Ammonia (R01244, EC 3.5.4.2). Catalysed by adenine deaminase: C7H73_12490.
- dAMP <=> dADP. ATP + dAMP <=> ADP + dADP (R01547, EC 2.7.4.3). Catalysed by adenylate kinase: C7H73_10595.
- dAMP <=> Deoxyadenosine. dAMP + H2O <=> Deoxyadenosine + Orthophosphate (R02088, EC 3.1.3.5). Catalysed by 5'-nucleotidase: C7H73_14590; 5'/3'-nucleotidase: C7H73_06540.
- AMP <=> Adenine. AMP + Diphosphate <=> Adenine + 5-Phospho-alpha-D-ribose 1-diphosphate (R00190, EC 2.4.2.7). Catalysed by adenine phosphoribosyltransferase: C7H73_00670.
- Adenosine <=> AMP. ATP + Adenosine <=> ADP + AMP (R00185, EC 2.7.1.20). Catalysed by adenosine kinase: C7H73_04340.
- Adenosine <=> Adenine. Adenosine + Orthophosphate <=> Adenine + alpha-D-Ribose 1-phosphate (R01561, EC 2.4.2.1). Catalysed by purine-nucleoside/S-methyl-5'-thioadenosine phosphorylase / adenosine deaminase: pgeF; purine/pyrimidine-nucleoside phosphorylase: C7H73_07440.
- Xanthosine 5'-phosphate => Xanthosine. Xanthosine 5'-phosphate + H2O <=> Xanthosine + Orthophosphate (R02719, EC 3.1.3.5). Catalysed by 5'-nucleotidase: C7H73_14590; 5'/3'-nucleotidase: C7H73_06540.
- Xanthosine <=> Xanthine. Xanthosine + Orthophosphate <=> Xanthine + alpha-D-Ribose 1-phosphate (R02297, EC 2.4.2.1). Catalysed by purine/pyrimidine-nucleoside phosphorylase: C7H73_07440.
- P1,P4-Bis(5'-adenosyl)tetraphosphate => ADP. P1,P4-Bis(5'-adenosyl)tetraphosphate + H2O <=> 2 ADP (R00125, EC 3.6.1.41). Catalysed by bis(5'-nucleosyl)-tetraphosphatase (symmetrical): C7H73_12165.
- ATP => dATP. ATP + Formate <=> dATP + CO2 + H2O (R11634, EC 1.1.98.6). Catalysed by ribonucleoside-triphosphate reductase (formate): C7H73_02175.
- GMP => IMP. IMP + Ammonia + NADP+ <=> GMP + NADPH + H+ (R01134, EC 1.7.1.7). Catalysed by GMP reductase: C7H73_05590.
- dGTP => dGMP. dGTP + H2O <=> dGMP + Diphosphate (R01855, EC 3.6.1.-). Catalysed by XTP/dITP diphosphohydrolase: rdgB (C7H73_13465).
- dGMP <=> Deoxyguanosine. dGMP + H2O <=> Deoxyguanosine + Orthophosphate (R01968, EC 3.1.3.5). Catalysed by 5'-nucleotidase: C7H73_14590; 5'/3'-nucleotidase: C7H73_06540.
- dGMP <=> dGDP. ATP + dGMP <=> ADP + dGDP (R02090, EC 2.7.4.8). Catalysed by guanylate kinase: C7H73_13440.
- N6-Succino-2-amino-2'-deoxyadenylate => dZMP. N6-Succino-2-amino-2'-deoxyadenylate <=> dZMP + Fumarate (R12851, EC 4.3.2.2). Catalysed by adenylosuccinate lyase: C7H73_02860.
- dZMP => dZDP. dZMP + ATP <=> dZDP + ADP (R12852, EC 2.7.4.8). Catalysed by guanylate kinase: C7H73_13440.
- dZDP => dZTP. dZDP + ATP <=> dZTP + ADP (R12853, EC 2.7.4.6). Catalysed by nucleoside-diphosphate kinase: C7H73_06570.
- dGTP => Deoxyguanosine. dGTP + H2O <=> Deoxyguanosine + Triphosphate (R01856, EC 3.1.5.1). Catalysed by dGTPase: C7H73_14210.
- GTP => Guanosine 3'-diphosphate 5'-triphosphate. ATP + GTP <=> AMP + Guanosine 3'-diphosphate 5'-triphosphate (R00429, EC 2.7.6.5). Catalysed by GTP pyrophosphokinase: C7H73_09690; GTP diphosphokinase / guanosine-3',5'-bis(diphosphate) 3'-diphosphatase: C7H73_13430; GTP pyrophosphokinase: C7H73_09425.
- Guanosine 3'-diphosphate 5'-triphosphate <=> Guanosine 3',5'-bis(diphosphate). Guanosine 3'-diphosphate 5'-triphosphate + H2O <=> Guanosine 3',5'-bis(diphosphate) + Orthophosphate (R03409, EC 3.6.1.11, 3.6.1.40). Catalysed by exopolyphosphatase / guanosine-5'-triphosphate,3'-diphosphate pyrophosphatase: C7H73_07680.
- Guanosine 3',5'-bis(diphosphate) <=> GDP. Guanosine 3',5'-bis(diphosphate) + H2O <=> GDP + Diphosphate (R00336, EC 3.1.7.2). Catalysed by GTP diphosphokinase / guanosine-3',5'-bis(diphosphate) 3'-diphosphatase: C7H73_13430.
- GTP => dGTP. GTP + Formate <=> dGTP + CO2 + H2O (R11633, EC 1.1.98.6). Catalysed by ribonucleoside-triphosphate reductase (formate): C7H73_02175.
- IDP <=> ITP. ATP + IDP <=> ADP + ITP (R00722, EC 2.7.4.6). Catalysed by nucleoside-diphosphate kinase: C7H73_06570.
- ITP => IMP. ITP + H2O <=> IMP + Diphosphate (R00720, EC 3.6.1.66). Catalysed by XTP/dITP diphosphohydrolase: rdgB.
- XTP => Xanthosine 5'-phosphate. XTP + H2O <=> Xanthosine 5'-phosphate + Diphosphate (R02720, EC 3.6.1.66). Catalysed by XTP/dITP diphosphohydrolase: rdgB.
- dIDP <=> dITP. ATP + dIDP <=> ADP + dITP (R03530, EC 2.7.4.6). Catalysed by nucleoside-diphosphate kinase: C7H73_06570.
- dITP => 2'-Deoxyinosine 5'-phosphate. dITP + H2O <=> 2'-Deoxyinosine 5'-phosphate + Diphosphate (R03531, EC 3.6.1.66). Catalysed by XTP/dITP diphosphohydrolase: rdgB.
- 3'-AMP => Adenosine. 3'-AMP + H2O <=> Adenosine + Orthophosphate (R01562, EC 3.1.3.6). Catalysed by 5'/3'-nucleotidase: C7H73_06540.
- Guanosine 3'-phosphate => Guanosine. Guanosine 3'-phosphate + H2O <=> Guanosine + Orthophosphate (R02148, EC 3.1.3.6). Catalysed by 5'/3'-nucleotidase: C7H73_06540.
- Sulfate => Adenylyl sulfate. ATP + Sulfate <=> Diphosphate + Adenylyl sulfate (R00529, EC 2.7.7.4). Catalysed by sulfate adenylyltransferase subunit 1: C7H73_11850; sulfate adenylyltransferase subunit 2: C7H73_11845.

Name of this pathway: Purine metabolism - Pulveribacter suum
KEGG pathway melm00230
Class: Metabolism > Nucleotide metabolism

[Modules complete in this genome]
- De novo purine biosynthesis, PRPP + glutamine => IMP (M00048)
- Adenine ribonucleotide biosynthesis, IMP => ADP,ATP (M00049)
- Guanine ribonucleotide biosynthesis, IMP => GDP,GTP (M00050)
- Deoxyribonucleotide biosynthesis, ADP/GDP/CDP/UDP => dATP/dGTP/dCTP/dUTP (M00053)
- PRPP biosynthesis, ribose-5P => PRPP (M00005)
- Guanine ribonucleotide degradation, GMP => Urate (M00959)
- Adenine ribonucleotide degradation, AMP => Urate (M00958)
